A KEGG organism pathway
Organism: Salinimicrobium sp. 3283s (Prokaryotes > Bacteria > Bacteroidota > Salinimicrobium)
Genes are placed on KEGG's reference pathway by orthology. The organism may not use every step.
Only part of this genome's gene assignments is listed here.

[Reactions]
  L-Tyrosine <=> 3-(4-Hydroxyphenyl)pyruvate. L-Tyrosine + 2-Oxoglutarate <=> 3-(4-Hydroxyphenyl)pyruvate + L-Glutamate (R00734, EC 2.6.1.1, 2.6.1.9). Catalysed by aspartate aminotransferase: VS868_02475; histidinol-phosphate aminotransferase: hisC (VS868_14695).
  4-Fumarylacetoacetate => Acetoacetate + Fumarate. Acetoacetate + Fumarate <=> 4-Fumarylacetoacetate + H2O (R01364, EC 3.7.1.2). Catalysed by fumarylacetoacetase: fahA (VS868_16160).

Name of this pathway: Tyrosine metabolism - Salinimicrobium sp. 3283s
KEGG pathway sazs00350
Class: Metabolism > Amino acid metabolism
